Pyridoxal 5'-phosphate biosynthesis in Streptomyces oceani

Class: Cofactor biosynthesis. Proteins placed by automatic annotation (unreviewed entries).

Member: pyridoxal 5'-phosphate synthase (glutamine hydrolyzing) (EC 4.3.3.6). Genes: pdxS (AN216_18895, A0A1E7JYL5)
  aldehydo-D-ribose 5-phosphate + D-glyceraldehyde 3-phosphate + L-glutamine = pyridoxal 5'-phosphate + L-glutamate + phosphate + 3 H2O + H(+) [RHEA:31507]
Member: pyridoxal 5'-phosphate synthase (glutamine hydrolyzing) (EC 4.3.3.6); glutaminase (EC 3.5.1.2). Genes: pdxT (AN216_18885, A0A1E7JYF9)
  aldehydo-D-ribose 5-phosphate + D-glyceraldehyde 3-phosphate + L-glutamine = pyridoxal 5'-phosphate + L-glutamate + phosphate + 3 H2O + H(+) [RHEA:31507]
  L-glutamine + H2O = L-glutamate + NH4(+) [RHEA:15889]
